# Solute transport > carrier-mediated transport > choline transporter (CHER/CTL1)

Organism: Amborella trichopoda
Source: MapMan bin assignment (PLAZA 5.0)

Genes assigned to this bin (1):
- ATR0680G284

Identifier: 24.2.25
Parent bin: Solute transport > carrier-mediated transport
